Organism: Alteromonas genovensis. Proteins placed by automatic annotation (unreviewed entries).

Sub-pathway: (S)-dihydroorotate from bicarbonate
Step 1 of 3: carbamoyl-phosphate synthase (glutamine-hydrolyzing) (EC 6.3.5.5); glutaminase (EC 3.5.1.2). Genes: carA (GTQ48_05840, A0A6N9TCP6)
  hydrogencarbonate + L-glutamine + 2 ATP + H2O = carbamoyl phosphate + L-glutamate + 2 ADP + phosphate + 2 H(+) [RHEA:18633]
  L-glutamine + H2O = L-glutamate + NH4(+) [RHEA:15889]
Step 1 of 3: carbamoyl-phosphate synthase (glutamine-hydrolyzing) (EC 6.3.5.5); carbamoyl-phosphate synthase (ammonia) (EC 6.3.4.16). Genes: carB (GTQ48_05835, A0A6N9TCP0)
  hydrogencarbonate + L-glutamine + 2 ATP + H2O = carbamoyl phosphate + L-glutamate + 2 ADP + phosphate + 2 H(+) [RHEA:18633]
  hydrogencarbonate + NH4(+) + 2 ATP = carbamoyl phosphate + 2 ADP + phosphate + 2 H(+) [RHEA:18029]
Step 2 of 3: aspartate carbamoyltransferase (EC 2.1.3.2). Genes: GTQ48_12725 (A0A6N9TGW5)
  carbamoyl phosphate + L-aspartate = N-carbamoyl-L-aspartate + phosphate + H(+) [RHEA:20013]
Step 3 of 3: dihydroorotase (EC 3.5.2.3). Genes: pyrC (GTQ48_06725, A0A6N9TD34)
  (S)-dihydroorotate + H2O = N-carbamoyl-L-aspartate + H(+) [RHEA:24296]

Sub-pathway: orotate from (S)-dihydroorotate (quinone route)
Step 1 of 1: dihydroorotate dehydrogenase (quinone) (EC 1.3.5.2). Genes: pyrD (GTQ48_08725, A0A6N9THP2)
  (S)-dihydroorotate + a quinone = orotate + a quinol [RHEA:30187]

Sub-pathway: UMP from orotate
Step 1 of 2: orotate phosphoribosyltransferase (EC 2.4.2.10). Genes: pyrE (GTQ48_16295, A0A6N9TR23)
  orotidine 5'-phosphate + diphosphate = orotate + 5-phospho-alpha-D-ribose 1-diphosphate [RHEA:10380]
Step 2 of 2: orotidine-5'-phosphate decarboxylase (EC 4.1.1.23). Genes: pyrF (GTQ48_09120, A0A6N9TJH1)
  orotidine 5'-phosphate + H(+) = UMP + CO2 [RHEA:11596]

Pathway: UMP biosynthesis via de novo pathway (pyrimidine metabolism) in Alteromonas genovensis.
